Tricarboxylic acid cycle in Paenibacillus endophyticus

Class: Carbohydrate metabolism. Proteins placed by automatic annotation (unreviewed entries).

Sub-pathway: (S)-malate from fumarate
Step 1 of 1: fumarate hydratase (EC 4.2.1.2). Genes: fumC (FHS16_005814, A0A7W5CDG5)
  (S)-malate = fumarate + H2O [RHEA:12460]

Sub-pathway: oxaloacetate from (S)-malate (quinone route)
Step 1 of 1: malate dehydrogenase (quinone) (EC 1.1.5.4). Genes: mqo (FHS16_004103, A0A7W5CAH4)
  (S)-malate + a quinone = a quinol + oxaloacetate [RHEA:46012]

Sub-pathway: isocitrate from oxaloacetate
Step 1 of 2: citrate synthase (unknown stereospecificity) (EC 2.3.3.16); citrate (Si)-synthase (EC 2.3.3.1). Genes: FHS16_001547 (A0A7W5C5D5), FHS16_000147 (A0A7W5G7Z8)
  oxaloacetate + acetyl-CoA + H2O = citrate + CoA + H(+) [RHEA:16845]
Step 2 of 2: aconitate hydratase (EC 4.2.1.3); 2-methylisocitrate dehydratase (EC 4.2.1.99). Genes: FHS16_005778 (A0A7W5CEA3)
  citrate = D-threo-isocitrate [RHEA:10336]
  (2S,3R)-3-hydroxybutane-1,2,3-tricarboxylate = 2-methyl-cis-aconitate + H2O [RHEA:17941]

Sub-pathway: succinate from succinyl-CoA (ligase route)
Step 1 of 1: succinate--CoA ligase (ADP-forming) (EC 6.2.1.5); succinate--CoA ligase (GDP-forming) (EC 6.2.1.4). Genes: sucC (FHS16_002170, A0A7W5G9G3), sucD (FHS16_002169, A0A7W5GAA1)
  succinate + ATP + CoA = succinyl-CoA + ADP + phosphate [RHEA:17661]
  GTP + succinate + CoA = succinyl-CoA + GDP + phosphate [RHEA:22120]
